One subsystem of EMBL GEMs Azospirillum lipoferum R1C, a genome-scale metabolic model of Azospirillum lipoferum R1C: 14 reactions and 1 gene.
The model file names no subsystems; reactions are grouped by the subsystem or pathway that their identifiers have in BiGG, VMH, KEGG or MetaCyc, so a group may be only a fragment of its pathway.

1. DPHAPC100
   CoA + C10:0-Medium-chain length Polyhydroxyalkanoate. -> (R)-Hydroxydecanoyl-CoA + Medium-chain length Polyhydroxyalkanoate growing.  (cytosol)

2. PHAPC100
   (R)-Hydroxydecanoyl-CoA + Medium-chain length Polyhydroxyalkanoate growing. -> CoA + C10:0-Medium-chain length Polyhydroxyalkanoate.  (cytosol)
   Genes: WP_085556893.1

3. PHAPC120
   (R)-3-Hydroxydodecanoyl-CoA + Medium-chain length Polyhydroxyalkanoate growing. -> CoA + C12:0-Medium-chain length Polyhydroxyalkanoate.  (cytosol)
   Genes: WP_085556893.1

4. DPHAPC120
   CoA + C12:0-Medium-chain length Polyhydroxyalkanoate. -> (R)-3-Hydroxydodecanoyl-CoA + Medium-chain length Polyhydroxyalkanoate growing.  (cytosol)

5. PHAPC121
   (R)-Hydroxydodecanoyl-5-en-CoA + Medium-chain length Polyhydroxyalkanoate growing. -> CoA + C12:1-Medium-chain length Polyhydroxyalkanoate.  (cytosol)
   Genes: WP_085556893.1

6. DPHAPC121
   CoA + C12:1-Medium-chain length Polyhydroxyalkanoate. -> (R)-Hydroxydodecanoyl-5-en-CoA + Medium-chain length Polyhydroxyalkanoate growing.  (cytosol)

7. PHAPC140
   (R)-3-hydroxytetradecanoyl-coa + Medium-chain length Polyhydroxyalkanoate growing. -> CoA + C14:0-Medium-chain length Polyhydroxyalkanoate.  (cytosol)
   Genes: WP_085556893.1

8. DPHAPC140
   CoA + C14:0-Medium-chain length Polyhydroxyalkanoate. -> (R)-3-hydroxytetradecanoyl-coa + Medium-chain length Polyhydroxyalkanoate growing.  (cytosol)

9. PHAPC141
   (R)-3-hydroxy-cis-myristol-7-eoyl-CoA + Medium-chain length Polyhydroxyalkanoate growing. -> CoA + C14:1-Medium-chain length Polyhydroxyalkanoate.  (cytosol)
   Genes: WP_085556893.1

10. DPHAPC141
   CoA + C14:1-Medium-chain length Polyhydroxyalkanoate. -> (R)-3-hydroxy-cis-myristol-7-eoyl-CoA + Medium-chain length Polyhydroxyalkanoate growing.  (cytosol)

11. PHAPC60
   (R)-Hydroxyhexanoyl-CoA + Medium-chain length Polyhydroxyalkanoate growing. -> CoA + C6:0-Medium-chain length Polyhydroxyalkanoate  (cytosol)
   Genes: WP_085556893.1

12. DPHAPC60
   CoA + C6:0-Medium-chain length Polyhydroxyalkanoate -> (R)-Hydroxyhexanoyl-CoA + Medium-chain length Polyhydroxyalkanoate growing.  (cytosol)

13. PHAPC80
   (R)-Hydroxyoctanoyl-CoA + Medium-chain length Polyhydroxyalkanoate growing. -> CoA + C8:0-Medium-chain length Polyhydroxyalkanoate.  (cytosol)
   Genes: WP_085556893.1

14. DPHAPC80
   CoA + C8:0-Medium-chain length Polyhydroxyalkanoate. -> (R)-Hydroxyoctanoyl-CoA + Medium-chain length Polyhydroxyalkanoate growing.  (cytosol)

Subsystem: PHAs Metabolism